Organism: Eragrostis curvula
Source: MapMan bin assignment (PLAZA 5.0)

Susceptibility factor (3):
EJB05_14569 EJB05_04214 EJB05_14536

Resistance factor (1):
EJB05_19151

MapMan bin: External stimuli response > virus > virus infection
Identifier: 26.11.3
Parent bin: External stimuli response > virus
Child terms with annotated genes: External stimuli response > virus > virus infection > susceptibility factor (EXA1) (3); External stimuli response > virus > virus infection > resistance factor (BTR1) (1)
